One subsystem of EMBL GEMs Xanthomarina gelatinilytica AK20, a genome-scale metabolic model of Xanthomarina gelatinilytica AK20: 4 reactions and 3 genes.
The model file names no subsystems; reactions are grouped by the subsystem or pathway that their identifiers have in BiGG, VMH, KEGG or MetaCyc, so a group may be only a fragment of its pathway.

reaction | equation | compartment | EC | gene rule | PMID
Acyl Carrier Protein Synthase | CoA + H2O -> 2 H+ + Pantetheine 4'-phosphate + Adenosine 3',5'-bisphosphate | cytosol | 3.6.1.- | D778_RS13755 | -
Oxygen Independent coproporphyrinogen-III oxidase | 2 S-Adenosyl-L-methionine + Coproporphyrinogen III + 2 NADPH + 2 Ferredoxin (oxidized form 4:2) -> 2 CO2 + 2 5'-Deoxyadenosine + 2 H+ + 2 L-Methionine + 2 NADP+ + Protoporphyrinogen IX + 2 Ferredoxin (reduced form 4:2) | cytosol | - | hemW | -
5,10-methylenetetrahydrofolate reductase (FADH2) | FADH2 + H+ + 5,10-Methylenetetrahydrofolate -> 5-Methyltetrahydrofolate + FAD | cytosol | 1.7.99.5 | - | -
Phosphopantothenate-cysteine ligase | D-4'-Phosphopantothenate + CTP + L-Cysteine -> N-((R)-4-Phosphopantothenoyl)-L-cysteine + CDP + H+ + Phosphate | cytosol | 6.3.2.5 | coaBC | -

Genes: D778_RS13755, hemW, coaBC

Subsystem: Vitamins and Cofactor Biosynthesis